Pyruvate fermentation to lactate in Parahoeflea olei

Class: Fermentation. Proteins placed by automatic annotation (unreviewed entries).

Sub-pathway: (S)-lactate from pyruvate
Step 1 of 1: L-lactate dehydrogenase (EC 1.1.1.27). Genes: ldh (AWJ14_03870, A0A1C1YWT2)
  (S)-lactate + NAD(+) = pyruvate + NADH + H(+) [RHEA:23444]
